One subsystem of AGORA2 Lachnospiraceae nov ERR1204044, a genome-scale metabolic model of Lachnospiraceae nov ERR1204044, version 2.01: 77 reactions and 3 genes.
Reactions are grouped by the subsystem they have in other AGORA2 strains.

reaction | equation | compartment | EC | gene rule | PMID
3-oxoacyl-[acyl-carrier-protein] synthase (n-C10:0) | H+ + Malonyl-[acyl-carrier protein] + Octanoyl-ACP (n-C8:0ACP) -> 3-Oxodecanoyl-[acyl-carrier protein] + acyl carrier protein + CO2 | cytoplasm | 2.3.1.41 | ERR1204044.contigs.RAST.CDS.3181 and ERR1204044.contigs.RAST.CDS.1644 | -
3-oxoacyl-[acyl-carrier-protein] reductase (n-C10:0) | 3-Oxodecanoyl-[acyl-carrier protein] + H+ + NADPH <-> (R)-3-Hydroxydecanoyl-[acyl-carrier protein] + NADP+ | cytoplasm | 1.1.1.100 | ERR1204044.contigs.RAST.CDS.3182 | -
10-methyl-undecanoyl-ACPmalonyl-[acyl-carrier-protein] C-acyltransferase (decarboxylating) | 10-methyl-undecanoyl-ACP + H+ + Malonyl-[acyl-carrier protein] -> 12-methyl-3-oxo-tridecanoyl-ACP + acyl carrier protein + CO2 | cytoplasm | 2.3.1.41 | ERR1204044.contigs.RAST.CDS.3181 and ERR1204044.contigs.RAST.CDS.1644 | -
12-methyl-3-oxo-tridecanoyl-ACPNADP+ oxidoreductase | 12-methyl-3-oxo-tridecanoyl-ACP + H+ + NADPH <-> 12-methyl-3-hydroxy-tridecanoyl-ACP + NADP+ | cytoplasm | 1.1.1.100 | ERR1204044.contigs.RAST.CDS.3182 | -
3-oxoacyl-[acyl-carrier-protein] synthase (n-C12:0) | Decanoyl-ACP (n-C10:0ACP) + H+ + Malonyl-[acyl-carrier protein] -> 3-Oxododecanoyl-[acyl-carrier protein] + acyl carrier protein + CO2 | cytoplasm | 2.3.1.41 | ERR1204044.contigs.RAST.CDS.1644 and ERR1204044.contigs.RAST.CDS.3181 | -
3-oxoacyl-[acyl-carrier-protein] reductase (n-C12:0) | 3-Oxododecanoyl-[acyl-carrier protein] + H+ + NADPH <-> (R)-3-Hydroxydodecanoyl-[acyl-carrier protein] + NADP+ | cytoplasm | 1.1.1.100 | ERR1204044.contigs.RAST.CDS.3182 | -
12-methyl-tridecanoyl-ACPmalonyl-[acyl-carrier-protein] C-acyltransferase (decarboxylating) | 12-methyl-tridecanoyl-ACP + H+ + Malonyl-[acyl-carrier protein] -> 14-methyl-3-oxo-pentadecanoyl-ACP + acyl carrier protein + CO2 | cytoplasm | 2.3.1.41 | ERR1204044.contigs.RAST.CDS.1644 and ERR1204044.contigs.RAST.CDS.3181 | -
14-methyl-3-oxo-pentadecanoyl-ACPNADP+ oxidoreductase | 14-methyl-3-oxo-pentadecanoyl-ACP + H+ + NADPH <-> 14-methyl-3-hydroxy-pentadecanoyl-ACP + NADP+ | cytoplasm | 1.1.1.100 | ERR1204044.contigs.RAST.CDS.3182 | -
3-oxoacyl-[acyl-carrier-protein] synthase (n-C14:0) | Dodecanoyl-ACP (n-C12:0ACP) + H+ + Malonyl-[acyl-carrier protein] -> 3-Oxotetradecanoyl-[acyl-carrier protein] + acyl carrier protein + CO2 | cytoplasm | 2.3.1.41 | ERR1204044.contigs.RAST.CDS.1644 and ERR1204044.contigs.RAST.CDS.3181 | -
3-oxoacyl-[acyl-carrier-protein] reductase (n-C14:0) | 3-Oxotetradecanoyl-[acyl-carrier protein] + H+ + NADPH <-> (R)-3-Hydroxytetradecanoyl-[acyl-carrier protein] + NADP+ | cytoplasm | 1.1.1.100 | ERR1204044.contigs.RAST.CDS.3182 | -
3-oxoacyl-[acyl-carrier-protein] synthase (n-C16:0) | H+ + Malonyl-[acyl-carrier protein] + Myristoyl-ACP (n-C14:0ACP) -> 3-Oxohexadecanoyl-[acyl-carrier protein] + acyl carrier protein + CO2 | cytoplasm | 2.3.1.41 | ERR1204044.contigs.RAST.CDS.3181 and ERR1204044.contigs.RAST.CDS.1644 | -
3-oxoacyl-[acyl-carrier-protein] reductase (n-C16:0) | 3-Oxohexadecanoyl-[acyl-carrier protein] + H+ + NADPH <-> R-3-hydroxypalmitoyl-[acyl-carrier protein] + NADP+ | cytoplasm | 1.1.1.100 | ERR1204044.contigs.RAST.CDS.3182 | -
3-oxoacyl-[acyl-carrier-protein] synthase (n-C18:0) | H+ + Malonyl-[acyl-carrier protein] + Palmitoyl-ACP (n-C16:0ACP) -> 3-Oxooctadecanoyl-[acyl-carrier protein] + acyl carrier protein + CO2 | cytoplasm | 2.3.1.41 | ERR1204044.contigs.RAST.CDS.3181 and ERR1204044.contigs.RAST.CDS.1644 | -
3-oxoacyl-[acyl-carrier-protein] reductase (n-C18:0) | 3-Oxooctadecanoyl-[acyl-carrier protein] + H+ + NADPH <-> (R)-3-Hydroxyoctadecanoyl-[acyl-carrier protein] + NADP+ | cytoplasm | 1.1.1.100 | ERR1204044.contigs.RAST.CDS.3182 | -
2-methylpropionyl-ACPmalonyl-[acyl-carrier-protein] C-acyltransferase (decarboxylating) | 2-methylpropionyl-ACP,isobutyryl-ACP + H+ + Malonyl-[acyl-carrier protein] -> 4-methyl-3-oxo-pentanoyl-ACP + acyl carrier protein + CO2 | cytoplasm | 2.3.1.41 | ERR1204044.contigs.RAST.CDS.1644 and ERR1204044.contigs.RAST.CDS.3181 | -
4-methyl-3-oxo-pentanoyl-ACPNADP+ oxidoreductase | 4-methyl-3-oxo-pentanoyl-ACP + H+ + NADPH <-> 4-methyl-3-hydroxy-pentanoyl-ACP + NADP+ | cytoplasm | 1.1.1.100 | ERR1204044.contigs.RAST.CDS.3182 | -
3-methylbutanoyl-ACPmalonyl-[acyl-carrier-protein] C-acyltransferase (decarboxylating) | 3-methylbutanoyl-ACP,isovaleryl-ACP + H+ + Malonyl-[acyl-carrier protein] -> 5-methyl-3-oxo-hexanoyl-ACP + acyl carrier protein + CO2 | cytoplasm | 2.3.1.41 | ERR1204044.contigs.RAST.CDS.3181 and ERR1204044.contigs.RAST.CDS.1644 | -
5-methyl-3-oxo-hexanoyl-ACPNADP+ oxidoreductase | 5-methyl-3-oxo-hexanoyl-ACP + H+ + NADPH <-> 5-methyl-3-hydroxy-hexanoyl-ACP + NADP+ | cytoplasm | 1.1.1.100 | ERR1204044.contigs.RAST.CDS.3182 | -
5-methyl-3-hydroxy-hexanoyl-ACP hydro-lyase | 5-methyl-3-hydroxy-hexanoyl-ACP -> 5-methyl-trans-hex-2-enoyl-ACP + H2O | cytoplasm | 4.2.1.59 | - | -
5-methyl-trans-hex-2-enoyl-ACPNAD+ oxidoreductase (A-specific) | 5-methyl-trans-hex-2-enoyl-ACP + H+ + NADH -> 5-methyl-hexanoyl-ACP + NAD+ | cytoplasm | 1.3.1.9 | - | -
5-methyl-hexanoyl-ACPmalonyl-[acyl-carrier-protein] C-acyltransferase (decarboxylating) | 5-methyl-hexanoyl-ACP + H+ + Malonyl-[acyl-carrier protein] -> 7-methyl-3-oxo-octanoyl-ACP + acyl carrier protein + CO2 | cytoplasm | 2.3.1.41 | ERR1204044.contigs.RAST.CDS.3181 and ERR1204044.contigs.RAST.CDS.1644 | -
7-methyl-3-oxo-octanoyl-ACPNADP+ oxidoreductase | 7-methyl-3-oxo-octanoyl-ACP + H+ + NADPH <-> 7-methyl-3-hydroxy-octanoyl-ACP + NADP+ | cytoplasm | 1.1.1.100 | ERR1204044.contigs.RAST.CDS.3182 | -
7-methyl-3-hydroxy-octanoyl-ACP hydro-lyase | 7-methyl-3-hydroxy-octanoyl-ACP -> 7-methyl-trans-oct-2-enoyl-ACP + H2O | cytoplasm | 4.2.1.59 | - | -
7-methyl-trans-oct-2-enoyl-ACPNAD+ oxidoreductase (A-specific) | 7-methyl-trans-oct-2-enoyl-ACP + H+ + NADH -> 7-methyl-octanoyl-ACP + NAD+ | cytoplasm | 1.3.1.9 | - | -
7-methyl-octanoyl-ACPmalonyl-[acyl-carrier-protein] C-acyltransferase (decarboxylating) | 7-methyl-octanoyl-ACP + H+ + Malonyl-[acyl-carrier protein] -> 9-methyl-3-oxo-decanoyl-ACP + acyl carrier protein + CO2 | cytoplasm | 2.3.1.41 | ERR1204044.contigs.RAST.CDS.1644 and ERR1204044.contigs.RAST.CDS.3181 | -
9-methyl-3-oxo-decanoyl-ACPNADP+ oxidoreductase | 9-methyl-3-oxo-decanoyl-ACP + H+ + NADPH <-> 9-methyl-3-hydroxy-decanoyl-ACP + NADP+ | cytoplasm | 1.1.1.100 | ERR1204044.contigs.RAST.CDS.3182 | -
9-methyl-3-hydroxy-decanoyl-ACP hydro-lyase | 9-methyl-3-hydroxy-decanoyl-ACP -> 9-methyl-trans-dec-2-enoyl-ACP + H2O | cytoplasm | 4.2.1.59 | - | -
9-methyl-trans-dec-2-enoyl-ACPNAD+ oxidoreductase (A-specific) | 9-methyl-trans-dec-2-enoyl-ACP + H+ + NADH -> 9-methyl-decanoyl-ACP + NAD+ | cytoplasm | 1.3.1.9 | - | -
9-methyl-decanoyl-ACPmalonyl-[acyl-carrier-protein] C-acyltransferase (decarboxylating) | 9-methyl-decanoyl-ACP + H+ + Malonyl-[acyl-carrier protein] -> 11-methyl-3-oxo-dodecanoyl-ACP + acyl carrier protein + CO2 | cytoplasm | 2.3.1.41 | ERR1204044.contigs.RAST.CDS.3181 and ERR1204044.contigs.RAST.CDS.1644 | -
11-methyl-3-oxo-dodecanoyl-ACPNADP+ oxidoreductase | 11-methyl-3-oxo-dodecanoyl-ACP + H+ + NADPH <-> 11-methyl-3-hydroxy-dodecanoyl-ACP + NADP+ | cytoplasm | 1.1.1.100 | ERR1204044.contigs.RAST.CDS.3182 | -
11-methyl-3-hydroxy-dodecanoyl-ACP hydro-lyase | 11-methyl-3-hydroxy-dodecanoyl-ACP -> 11-methyl-trans-dodec-2-enoyl-ACP + H2O | cytoplasm | 4.2.1.59 | - | -
11-methyl-trans-dodec-2-enoyl-ACPNAD+ oxidoreductase (A-specific) | 11-methyl-trans-dodec-2-enoyl-ACP + H+ + NADH -> 11-methyl-dodecanoyl-ACP + NAD+ | cytoplasm | 1.3.1.9 | - | -
11-methyl-dodecanoyl-ACPmalonyl-[acyl-carrier-protein] C-acyltransferase (decarboxylating) | 11-methyl-dodecanoyl-ACP + H+ + Malonyl-[acyl-carrier protein] -> 13-methyl-3-oxo-tetra-decanoyl-ACP + acyl carrier protein + CO2 | cytoplasm | 2.3.1.41 | ERR1204044.contigs.RAST.CDS.3181 and ERR1204044.contigs.RAST.CDS.1644 | -
13-methyl-3-oxo-tetra-decanoyl-ACPNADP+ oxidoreductase | 13-methyl-3-oxo-tetra-decanoyl-ACP + H+ + NADPH <-> 13-methyl-3-hydroxy-tetra-decanoyl-ACP + NADP+ | cytoplasm | 1.1.1.100 | ERR1204044.contigs.RAST.CDS.3182 | -
13-methyl-3-hydroxy-tetra-decanoyl-ACP hydro-lyase | 13-methyl-3-hydroxy-tetra-decanoyl-ACP -> 13-methyl-trans-tetra-dec-2-enoyl-ACP + H2O | cytoplasm | 4.2.1.59 | - | -
13-methyl-trans-tetra-dec-2-enoyl-ACPNAD+ oxidoreductase (A-specific) | 13-methyl-trans-tetra-dec-2-enoyl-ACP + H+ + NADH -> 13-methyl-tetra-decanoyl-ACP + NAD+ | cytoplasm | 1.3.1.9 | - | -
13-methyl-tetra-decanoyl-ACPmalonyl-[acyl-carrier-protein] C-acyltransferase (decarboxylating) | 13-methyl-tetra-decanoyl-ACP + H+ + Malonyl-[acyl-carrier protein] -> 15-methyl-3-oxo-hexa-decanoyl-ACP + acyl carrier protein + CO2 | cytoplasm | 2.3.1.41 | ERR1204044.contigs.RAST.CDS.1644 and ERR1204044.contigs.RAST.CDS.3181 | -
15-methyl-3-oxo-hexa-decanoyl-ACPNADP+ oxidoreductase | 15-methyl-3-oxo-hexa-decanoyl-ACP + H+ + NADPH <-> 15-methyl-3-hydroxy-hexa-decanoyl-ACP + NADP+ | cytoplasm | 1.1.1.100 | ERR1204044.contigs.RAST.CDS.3182 | -
15-methyl-3-hydroxy-hexa-decanoyl-ACP hydro-lyase | 15-methyl-3-hydroxy-hexa-decanoyl-ACP -> 15-methyl-trans-hexa-dec-2-enoyl-ACP + H2O | cytoplasm | 4.2.1.59 | - | -
15-methyl-trans-hexa-dec-2-enoyl-ACPNAD+ oxidoreductase (A-specific) | 15-methyl-trans-hexa-dec-2-enoyl-ACP + H+ + NADH -> 15-methyl-hexa-decanoyl-ACP + NAD+ | cytoplasm | 1.3.1.9 | - | -
4-methyl-3-oxo-hexanoyl-ACPmalonyl-[acyl-carrier-protein] C-acyltransferase (decarboxylating) | 2-methylbutanoyl-ACP,2-methylbutyryl-ACP + H+ + Malonyl-[acyl-carrier protein] -> 4-methyl-3-oxo-hexanoyl-ACP + acyl carrier protein + CO2 | cytoplasm | 2.3.1.41 | ERR1204044.contigs.RAST.CDS.3181 and ERR1204044.contigs.RAST.CDS.1644 | -
4-methyl-3-oxo-hexanoyl-ACPNADP+ oxidoreductase | 4-methyl-3-oxo-hexanoyl-ACP + H+ + NADPH <-> 4-methyl-3-hydroxy-hexanoyl-ACP + NADP+ | cytoplasm | 1.1.1.100 | ERR1204044.contigs.RAST.CDS.3182 | -
4-methyl-3-hydroxy-hexanoyl-ACP hydro-lyase | 4-methyl-3-hydroxy-hexanoyl-ACP -> 4-methyl-trans-hex-2-enoyl-ACP + H2O | cytoplasm | 4.2.1.59 | - | -
4-methyl-trans-hex-2-enoyl-ACPNAD+ oxidoreductase (A-specific) | 4-methyl-trans-hex-2-enoyl-ACP + H+ + NADH -> 4-methyl-hexanoyl-ACP + NAD+ | cytoplasm | 1.3.1.9 | - | -
4-methyl-hexanoyl-ACPmalonyl-[acyl-carrier-protein] C-acyltransferase (decarboxylating) | 4-methyl-hexanoyl-ACP + H+ + Malonyl-[acyl-carrier protein] -> 6-methyl-3-oxo-octanoyl-ACP + acyl carrier protein + CO2 | cytoplasm | 2.3.1.41 | ERR1204044.contigs.RAST.CDS.3181 and ERR1204044.contigs.RAST.CDS.1644 | -
6-methyl-3-oxo-octanoyl-ACPNADP+ oxidoreductase | 6-methyl-3-oxo-octanoyl-ACP + H+ + NADPH <-> 6-methyl-3-hydroxy-octanoyl-ACP + NADP+ | cytoplasm | 1.1.1.100 | ERR1204044.contigs.RAST.CDS.3182 | -
6-methyl-3-hydroxy-octanoyl-ACP hydro-lyase | 6-methyl-3-hydroxy-octanoyl-ACP -> 6-methyl-trans-oct-2-enoyl-ACP + H2O | cytoplasm | 4.2.1.59 | - | -
6-methyl-trans-oct-2-enoyl-ACPNAD+ oxidoreductase (A-specific) | 6-methyl-trans-oct-2-enoyl-ACP + H+ + NADH -> 6-methyl-octanoyl-ACP + NAD+ | cytoplasm | 1.3.1.9 | - | -
6-methyl-octanoyl-ACPmalonyl-[acyl-carrier-protein] C-acyltransferase (decarboxylating) | 6-methyl-octanoyl-ACP + H+ + Malonyl-[acyl-carrier protein] -> 8-methyl-3-oxo-decanoyl-ACP + acyl carrier protein + CO2 | cytoplasm | 2.3.1.41 | ERR1204044.contigs.RAST.CDS.3181 and ERR1204044.contigs.RAST.CDS.1644 | -
8-methyl-3-oxo-decanoyl-ACPNADP+ oxidoreductase | 8-methyl-3-oxo-decanoyl-ACP + H+ + NADPH <-> 8-methyl-3-hydroxy-decanoyl-ACP + NADP+ | cytoplasm | 1.1.1.100 | ERR1204044.contigs.RAST.CDS.3182 | -
8-methyl-3-hydroxy-decanoyl-ACP hydro-lyase | 8-methyl-3-hydroxy-decanoyl-ACP -> 8-methyl-trans-dec-2-enoyl-ACP + H2O | cytoplasm | 4.2.1.59 | - | -
8-methyl-trans-dec-2-enoyl-ACPNAD+ oxidoreductase (A-specific) | 8-methyl-trans-dec-2-enoyl-ACP + H+ + NADH -> 8-methyl-decanoyl-ACP + NAD+ | cytoplasm | 1.3.1.9 | - | -
8-methyl-decanoyl-ACPmalonyl-[acyl-carrier-protein] C-acyltransferase (decarboxylating) | 8-methyl-decanoyl-ACP + H+ + Malonyl-[acyl-carrier protein] -> 10-methyl-3-oxo-dodecanoyl-ACP + acyl carrier protein + CO2 | cytoplasm | 2.3.1.41 | ERR1204044.contigs.RAST.CDS.3181 and ERR1204044.contigs.RAST.CDS.1644 | -
10-methyl-3-oxo-dodecanoyl-ACPNADP+ oxidoreductase | 10-methyl-3-oxo-dodecanoyl-ACP + H+ + NADPH <-> 10-methyl-3-hydroxy-dodecanoyl-ACP + NADP+ | cytoplasm | 1.1.1.100 | ERR1204044.contigs.RAST.CDS.3182 | -
10-methyl-3-hydroxy-dodecanoyl-ACP hydro-lyase | 10-methyl-3-hydroxy-dodecanoyl-ACP -> 10-methyl-trans-dodec-2-enoyl-ACP + H2O | cytoplasm | 4.2.1.59 | - | -
10-methyl-trans-dodec-2-enoyl-ACPNAD+ oxidoreductase (A-specific) | 10-methyl-trans-dodec-2-enoyl-ACP + H+ + NADH -> 10-methyl-dodecanoyl-ACP + NAD+ | cytoplasm | 1.3.1.9 | - | -
10-methyl-dodecanoyl-ACPmalonyl-[acyl-carrier-protein] C-acyltransferase (decarboxylating) | 10-methyl-dodecanoyl-ACP + H+ + Malonyl-[acyl-carrier protein] -> 12-methyl-3-oxo-tetra-decanoyl-ACP + acyl carrier protein + CO2 | cytoplasm | 2.3.1.41 | ERR1204044.contigs.RAST.CDS.3181 and ERR1204044.contigs.RAST.CDS.1644 | -
12-methyl-3-oxo-tetra-decanoyl-ACPNADP+ oxidoreductase | 12-methyl-3-oxo-tetra-decanoyl-ACP + H+ + NADPH <-> 12-methyl-3-hydroxy-tetra-decanoyl-ACP + NADP+ | cytoplasm | 1.1.1.100 | ERR1204044.contigs.RAST.CDS.3182 | -
12-methyl-3-hydroxy-tetra-decanoyl-ACP hydro-lyase | 12-methyl-3-hydroxy-tetra-decanoyl-ACP -> 12-methyl-trans-tetra-dec-2-enoyl-ACP + H2O | cytoplasm | 4.2.1.59 | - | -
12-methyl-trans-tetra-dec-2-enoyl-ACPNAD+ oxidoreductase (A-specific) | 12-methyl-trans-tetra-dec-2-enoyl-ACP + H+ + NADH -> 12-methyl-tetra-decanoyl-ACP + NAD+ | cytoplasm | 1.3.1.9 | - | -
12-methyl-tetra-decanoyl-ACPmalonyl-[acyl-carrier-protein] C-acyltransferase (decarboxylating) | 12-methyl-tetra-decanoyl-ACP + H+ + Malonyl-[acyl-carrier protein] -> 14-methyl-3-oxo-hexa-decanoyl-ACP + acyl carrier protein + CO2 | cytoplasm | 2.3.1.41 | ERR1204044.contigs.RAST.CDS.1644 and ERR1204044.contigs.RAST.CDS.3181 | -
14-methyl-3-oxo-hexa-decanoyl-ACPNADP+ oxidoreductase | 14-methyl-3-oxo-hexa-decanoyl-ACP + H+ + NADPH <-> 14-methyl-3-hydroxy-hexa-decanoyl-ACP + NADP+ | cytoplasm | 1.1.1.100 | ERR1204044.contigs.RAST.CDS.3182 | -
14-methyl-3-hydroxy-hexa-decanoyl-ACP hydro-lyase | 14-methyl-3-hydroxy-hexa-decanoyl-ACP -> 14-methyl-trans-hexa-dec-2-enoyl-ACP + H2O | cytoplasm | 4.2.1.59 | - | -
14-methyl-trans-hexa-dec-2-enoyl-ACPNAD+ oxidoreductase (A-specific) | 14-methyl-trans-hexa-dec-2-enoyl-ACP + H+ + NADH -> 14-methyl-hexa-decanoyl-ACP + NAD+ | cytoplasm | 1.3.1.9 | - | -
4-methyl-pentanoyl-ACPmalonyl-[acyl-carrier-protein] C-acyltransferase (decarboxylating) | 4-methyl-pentanoyl-ACP + H+ + Malonyl-[acyl-carrier protein] -> 6-methyl-3-oxo-heptanoyl-ACP + acyl carrier protein + CO2 | cytoplasm | 2.3.1.41 | ERR1204044.contigs.RAST.CDS.3181 and ERR1204044.contigs.RAST.CDS.1644 | -
6-methyl-3-oxo-heptanoyl-ACPNADP+ oxidoreductase | 6-methyl-3-oxo-heptanoyl-ACP + H+ + NADPH <-> 6-methyl-3-hydroxy-heptanoyl-ACP + NADP+ | cytoplasm | 1.1.1.100 | ERR1204044.contigs.RAST.CDS.3182 | -
3-oxoacyl-[acyl-carrier-protein] synthase (n-C6:0) | Butyryl-ACP (n-C4:0ACP) + H+ + Malonyl-[acyl-carrier protein] -> 3-Oxohexanoyl-[acyl-carrier protein] + acyl carrier protein + CO2 | cytoplasm | 2.3.1.41 | ERR1204044.contigs.RAST.CDS.1644 and ERR1204044.contigs.RAST.CDS.3181 | -
3-oxoacyl-[acyl-carrier-protein] reductase (n-C6:0) | 3-Oxohexanoyl-[acyl-carrier protein] + H+ + NADPH <-> (R)-3-Hydroxyhexanoyl-[acyl-carrier protein] + NADP+ | cytoplasm | 1.1.1.100 | ERR1204044.contigs.RAST.CDS.3182 | -
6-methyl-heptanoyl-ACPmalonyl-[acyl-carrier-protein] C-acyltransferase (decarboxylating) | 6-methyl-heptanoyl-ACP + H+ + Malonyl-[acyl-carrier protein] -> 8-methyl-3-oxo-nonanoyl-ACP + acyl carrier protein + CO2 | cytoplasm | 2.3.1.41 | ERR1204044.contigs.RAST.CDS.1644 and ERR1204044.contigs.RAST.CDS.3181 | -
8-methyl-3-oxo-nonanoyl-ACPNADP+ oxidoreductase | 8-methyl-3-oxo-nonanoyl-ACP + H+ + NADPH <-> 8-methyl-3-hydroxy-nonanoyl-ACP + NADP+ | cytoplasm | 1.1.1.100 | ERR1204044.contigs.RAST.CDS.3182 | -
3-oxoacyl-[acyl-carrier-protein] synthase (n-C8:0) | H+ + Hexanoyl-ACP (n-C6:0ACP) + Malonyl-[acyl-carrier protein] -> 3-Oxooctanoyl-[acyl-carrier protein] + acyl carrier protein + CO2 | cytoplasm | 2.3.1.41 | ERR1204044.contigs.RAST.CDS.3181 and ERR1204044.contigs.RAST.CDS.1644 | -
3-oxoacyl-[acyl-carrier-protein] reductase (n-C8:0) | 3-Oxooctanoyl-[acyl-carrier protein] + H+ + NADPH <-> (R)-3-Hydroxyoctanoyl-[acyl-carrier protein] + NADP+ | cytoplasm | 1.1.1.100 | ERR1204044.contigs.RAST.CDS.3182 | -
8-methyl-nonanoyl-ACPmalonyl-[acyl-carrier-protein] C-acyltransferase (decarboxylating) | 8-methyl-nonanoyl-ACP + H+ + Malonyl-[acyl-carrier protein] -> 10-methyl-3-oxo-undecanoyl-ACP + acyl carrier protein + CO2 | cytoplasm | 2.3.1.41 | ERR1204044.contigs.RAST.CDS.3181 and ERR1204044.contigs.RAST.CDS.1644 | -
10-methyl-3-oxo-undecanoyl-ACPNADP+ oxidoreductase | 10-methyl-3-oxo-undecanoyl-ACP + H+ + NADPH <-> 10-methyl-3-hydroxy-undecanoyl-ACP + NADP+ | cytoplasm | 1.1.1.100 | ERR1204044.contigs.RAST.CDS.3182 | -
beta-ketoacyl-ACP synthase | Acetyl-ACP + H+ + Malonyl-[acyl-carrier protein] -> acyl carrier protein + Acetoacetyl-ACP + CO2 | cytoplasm | 2.3.1.41 | ERR1204044.contigs.RAST.CDS.1644 and ERR1204044.contigs.RAST.CDS.3181 | -
3-oxoacyl-[acyl-carrier-protein] reductase (n-C4:0) | Acetoacetyl-ACP + H+ + NADPH <-> (3R)-3-Hydroxyacyl-[acyl-carrier protein] + NADP+ | cytoplasm | 1.1.1.100 | ERR1204044.contigs.RAST.CDS.3182 | -
Fatty acid biosynthesis (n-C18:0) | Acetoacetyl-ACP + 23 H+ + 7 Malonyl-[acyl-carrier protein] + 16 NADPH -> 7 acyl carrier protein + 7 CO2 + 8 H2O + 16 NADP+ + Octadecanoyl-ACP (n-C18:0ACP) | cytoplasm | - | - | -

Genes: ERR1204044.contigs.RAST.CDS.3182, ERR1204044.contigs.RAST.CDS.3181, ERR1204044.contigs.RAST.CDS.1644

Subsystem: Fatty acid synthesis